Organism: Coptis chinensis. Proteins placed by automatic annotation (unreviewed entries).

Sub-pathway: betaine aldehyde from choline (monooxygenase route)
Step 1 of 1: choline monooxygenase (EC 1.14.15.7). Genes: IFM89_022213 (A0A835IEH1), IFM89_009157 (A0A835LZ33)
  choline + 2 reduced [2Fe-2S]-[ferredoxin] + O2 + 2 H(+) = betaine aldehyde hydrate + 2 oxidized [2Fe-2S]-[ferredoxin] + H2O [RHEA:17769]

Pathway: betaine biosynthesis via choline pathway (amine and polyamine biosynthesis) in Coptis chinensis.
